Organism: Streptomyces gilvosporeus. Proteins placed by automatic annotation (unreviewed entries).

Member: glycerol-3-phosphate dehydrogenase [NAD(P)(+)] (EC 1.1.1.94); glycerol-3-phosphate dehydrogenase (NAD(+)) (EC 1.1.1.8). Genes: gpsA (B1H19_28470, A0A1V0TXC7)
  sn-glycerol 3-phosphate + NAD(+) = dihydroxyacetone phosphate + NADH + H(+) [RHEA:11092]
  sn-glycerol 3-phosphate + NADP(+) = dihydroxyacetone phosphate + NADPH + H(+) [RHEA:11096]

Pathway: glycerophospholipid metabolism (membrane lipid metabolism) in Streptomyces gilvosporeus.
